2497436.3 (emmamglass/ProbioticsAndWomensHealth): Fatty acid biosynthesis
Organism: Enterobacter quasiroggenkampii
40 reactions and 31 genes.
The model file names no subsystems; reactions are grouped by the subsystem or pathway that their identifiers have in BiGG, VMH, KEGG or MetaCyc, so a group may be only a fragment of its pathway.
The model names genes by KEGG entries, such as eno:ECENHK_13405. These are probably homologs, not this organism's own genes.

1. Acyl-Coenzyme A Ligase, EC 6.2.1.3
   Palmitate + ATP + CoA -> AMP + Palmitoyl-CoA + PPi + H+  (cytosol)
   Genes: eno:ECENHK_13405 or atm:ANT_28660 or bgm:CAL15_20670

2. C-acyltransferase(decarboxylating, oxoacyl- and enoyl-reducing), EC 1.3.1.9, 2.3.1.86
   Myristoyl-ACP + NAD <-> (2E)-Tetradecenoyl-[acp] + NADH + 2 H+  (cytosol)
   Genes: ecle:ECNIH2_12385 or stk:STP_0206 or ern:BFV67_09390

3. C-acyltransferase(decarboxylating, oxoacyl- and enoyl-reducing and, EC 1.3.1.10, 2.3.1.85
   NADP + Myristoyl-ACP <-> NADPH + 2 H+ + (2E)-Tetradecenoyl-[acp]  (cytosol)
   Genes: ecle:ECNIH2_12385

4. Fatty-Acid Synthase, EC 2.3.1.85, 2.3.1.86, 4.2.1.59
   HMA <-> H2O + (2E)-Tetradecenoyl-[acp]  (cytosol)
   Genes: enc:ECL_00983 or eau:DI57_11060

5. ACCOACr, EC 6.4.1.2
   ATP + Acetyl-CoA + H2CO3 -> ADP + Phosphate + H+ + Malonyl-CoA  (cytosol)
   Genes: pay:PAU_01453 or enc:ECL_04641 or ern:BFV67_15510 or enc:ECL_04640 or eau:DI57_14490

6. FabD, EC 2.3.1.39, 2.3.1.85, 2.3.1.86
   ACP + H+ + Malonyl-CoA <-> CoA + Malonyl-acyl-carrierprotein-  (cytosol)
   Genes: ern:BFV67_20285 or lni:CWR52_03670

7. 3-oxo-hexanoyl-[acyl-carrier protein] synthase, EC 2.3.1.179, 2.3.1.180, 2.3.1.41
   Butyryl-ACP + Malonyl-acyl-carrierprotein- <-> CO2 + 3-Oxohexanoyl-[acp] + ACP  (cytosol)
   Genes: lni:CWR52_03655 or enl:A3UG_16245

8. 3-Hydroxyhexanoyl-[Acyl-Carrier Protein] Reductase, EC 1.1.1.100, 2.3.1.85, 2.3.1.86
   D-3-Hydroxyhexanoyl-[acp] + NADP <-> 3-Oxohexanoyl-[acp] + NADPH  (cytosol)
   Genes: jeo:JMA_08720 or lgy:T479_22575 or hqi:H9L05_06265 or eau:DI57_12810 or eel:EUBELI_20280 or kba:A0U89_04040 or pib:BBD41_26560 or pbj:VN24_08795 or pej:FYC62_16420 or pxl:BS614_00855 or pses:PSCI_2891 or enx:NI40_006680 or mye:AB431_25155 or ecln:ECNIH4_14105

9. 3-oxoacyl-[acyl-carrier-protein] synthase, EC 2.3.1.179, 2.3.1.180, 2.3.1.41
   Myristoyl-ACP + Malonyl-acyl-carrierprotein- <-> CO2 + 3-oxohexadecanoyl-acp + ACP  (cytosol)
   Genes: lni:CWR52_03655 or enl:A3UG_16245

10. (3R)-3-Hydroxypalmitoyl-[acyl-carrier-protein]:NADP+ oxidoreductase, EC 1.1.1.100, 2.3.1.85, 2.3.1.86
   R-3-hydroxypalmitoyl-acyl-carrierprotein- + NADP + 2 H+ <-> 3-oxohexadecanoyl-acp + NADPH  (cytosol)
   Genes: jeo:JMA_08720 or lgy:T479_22575 or hqi:H9L05_06265 or eau:DI57_12810 or eel:EUBELI_20280 or kba:A0U89_04040 or pib:BBD41_26560 or pbj:VN24_08795 or pej:FYC62_16420 or pxl:BS614_00855 or pses:PSCI_2891 or enx:NI40_006680 or mye:AB431_25155 or ecln:ECNIH4_14105

11. 3-oxo-decanoyl-[acyl-carrier protein] synthase, EC 2.3.1.179, 2.3.1.180, 2.3.1.41
   Octanoyl-ACP + Malonyl-acyl-carrierprotein- <-> CO2 + 3-oxodecanoyl-acp + ACP  (cytosol)
   Genes: lni:CWR52_03655 or enl:A3UG_16245

12. (3R)-3-Hydroxydecanoyl-[acyl-carrier-protein]:NADP+ oxidoreductase, EC 1.1.1.100, 2.3.1.85, 2.3.1.86
   (R)-3-Hydroxydecanoyl-[acyl-carrier protein] + NADP <-> 3-oxodecanoyl-acp + NADPH + H+  (cytosol)
   Genes: jeo:JMA_08720 or lgy:T479_22575 or hqi:H9L05_06265 or eau:DI57_12810 or eel:EUBELI_20280 or kba:A0U89_04040 or pib:BBD41_26560 or pbj:VN24_08795 or pej:FYC62_16420 or pxl:BS614_00855 or pses:PSCI_2891 or enx:NI40_006680 or mye:AB431_25155 or ecln:ECNIH4_14105

13. Beta-Ketoacyl-Acp Synthetase, EC 2.3.1.179, 2.3.1.180, 2.3.1.41
   Dodecanoyl-ACP + Malonyl-acyl-carrierprotein- <-> CO2 + 3-oxotetradecanoyl-acp + ACP  (cytosol)
   Genes: lni:CWR52_03655 or enl:A3UG_16245

14. 3-Oxo-Meristoyl-[Acyl-Carrier Protein] Reductase, EC 1.1.1.100, 2.3.1.85, 2.3.1.86
   HMA + NADP <-> 3-oxotetradecanoyl-acp + NADPH  (cytosol)
   Genes: jeo:JMA_08720 or lgy:T479_22575 or hqi:H9L05_06265 or eau:DI57_12810 or eel:EUBELI_20280 or kba:A0U89_04040 or pib:BBD41_26560 or pbj:VN24_08795 or pej:FYC62_16420 or pxl:BS614_00855 or pses:PSCI_2891 or enx:NI40_006680 or mye:AB431_25155 or ecln:ECNIH4_14105

15. 3-oxo-octanoyl-[acyl-carrier protein] synthase, EC 2.3.1.179, 2.3.1.180, 2.3.1.41
   H+ + Hexanoyl-ACP + Malonyl-acyl-carrierprotein- <-> CO2 + 3-oxooctanoyl-acp + ACP  (cytosol)
   Genes: lni:CWR52_03655 or enl:A3UG_16245

16. (3R)-3-Hydroxyoctanoyl-[acyl-carrier-protein]:NADP+ oxidoreductase, EC 1.1.1.100, 2.3.1.85, 2.3.1.86
   (R)-3-Hydroxyoctanoyl-[acyl-carrier protein] + NADP <-> 3-oxooctanoyl-acp + NADPH + H+  (cytosol)
   Genes: jeo:JMA_08720 or lgy:T479_22575 or hqi:H9L05_06265 or eau:DI57_12810 or eel:EUBELI_20280 or kba:A0U89_04040 or pib:BBD41_26560 or pbj:VN24_08795 or pej:FYC62_16420 or pxl:BS614_00855 or pses:PSCI_2891 or enx:NI40_006680 or mye:AB431_25155 or ecln:ECNIH4_14105

17. Acetoacetyl-[Acyl-Carrier Protein] Synthase, EC 2.3.1.179, 2.3.1.180, 2.3.1.41
   Malonyl-acyl-carrierprotein- + Acetyl-ACP <-> CO2 + Acetoacetyl-ACP + ACP  (cytosol)
   Genes: lni:CWR52_03655 or enl:A3UG_16245

18. (3R)-3-Hydroxybutanoyl-[acyl-carrier protein]:NADP+ oxidoreductase, EC 1.1.1.100, 2.3.1.85, 2.3.1.86
   (R)-3-Hydroxybutanoyl-[acyl-carrier protein] + NADP <-> Acetoacetyl-ACP + NADPH  (cytosol)
   Genes: jeo:JMA_08720 or lgy:T479_22575 or hqi:H9L05_06265 or eau:DI57_12810 or eel:EUBELI_20280 or kba:A0U89_04040 or pib:BBD41_26560 or pbj:VN24_08795 or pej:FYC62_16420 or pxl:BS614_00855 or pses:PSCI_2891 or enx:NI40_006680 or mye:AB431_25155 or ecln:ECNIH4_14105

19. 3-oxo-dodecanoyl-[acyl-carrier protein] synthase, EC 2.3.1.179, 2.3.1.180, 2.3.1.41
   Decanoyl-ACP + Malonyl-acyl-carrierprotein- <-> CO2 + 3-oxododecanoyl-acp + ACP  (cytosol)
   Genes: lni:CWR52_03655 or enl:A3UG_16245

20. 3-Oxo-Dodecanoyl-[Acyl-Carrier Protein] Reductase, EC 1.1.1.100, 2.3.1.85, 2.3.1.86
   D-3-Hydroxydodecanoyl-[acp] + NADP <-> 3-oxododecanoyl-acp + NADPH  (cytosol)
   Genes: jeo:JMA_08720 or lgy:T479_22575 or hqi:H9L05_06265 or eau:DI57_12810 or eel:EUBELI_20280 or kba:A0U89_04040 or pib:BBD41_26560 or pbj:VN24_08795 or pej:FYC62_16420 or pxl:BS614_00855 or pses:PSCI_2891 or enx:NI40_006680 or mye:AB431_25155 or ecln:ECNIH4_14105

21. 3-Oxoacyl-[Acyl-Carrier-Protein] Synthase Homolog, EC 2.3.1.-, 2.3.1.179, 2.3.1.41
   H+ + hexadecanoyl-acp + Malonyl-acyl-carrierprotein- <-> 3-Oxostearoyl-[acp] + CO2 + ACP  (cytosol)
   Genes: lni:CWR52_03655 or enl:A3UG_16245

22. Fatty-Acid Synthase, EC 2.3.1.85, 2.3.1.86, 4.2.1.58
   (R)-3-Hydroxyoctanoyl-[acyl-carrier protein] <-> H2O + (2E)-Octenoyl-[acp]  (cytosol)
   Genes: enc:ECL_00983 or eau:DI57_11060

23. Enoyl-[Acyl-Carrier-Protein] Reductase (Nadph) (N-C8:0), EC 1.3.1.10, 1.3.1.39, 2.3.1.85
   (2E)-Octenoyl-[acp] + NADPH + H+ <-> Octanoyl-ACP + NADP  (cytosol)
   Genes: ecle:ECNIH2_12385

24. Trans Oct-2-Enoyl-[Acp] Reductase, EC 1.3.1.9, 2.3.1.86
   NAD + Octanoyl-ACP <-> NADH + H+ + (2E)-Octenoyl-[acp]  (cytosol)
   Genes: ecle:ECNIH2_12385 or stk:STP_0206 or ern:BFV67_09390

25. Fatty-Acid Synthase, EC 2.3.1.85, 2.3.1.86, 4.2.1.58
   D-3-Hydroxyhexanoyl-[acp] <-> H2O + (2E)-Hexenoyl-[acp]  (cytosol)
   Genes: enc:ECL_00983 or eau:DI57_11060

26. Enoyl-[Acyl-Carrier-Protein] Reductase (Nadph) (N-C6:0), EC 1.3.1.10, 1.3.1.39, 2.3.1.85
   (2E)-Hexenoyl-[acp] + NADPH + H+ <-> Hexanoyl-ACP + NADP  (cytosol)
   Genes: ecle:ECNIH2_12385

27. Trans Hex-2-Enoyl-[Acp]-Reductase, EC 1.3.1.9, 2.3.1.86
   NAD + Hexanoyl-ACP <-> NADH + H+ + (2E)-Hexenoyl-[acp]  (cytosol)
   Genes: ecle:ECNIH2_12385 or stk:STP_0206 or ern:BFV67_09390

28. Fatty-Acid Synthase, EC 2.3.1.85, 2.3.1.86, 4.2.1.58
   (R)-3-Hydroxydecanoyl-[acyl-carrier protein] <-> H2O + H+ + (2E)-Decenoyl-[acp]  (cytosol)
   Genes: enc:ECL_00983 or eau:DI57_11060

29. 2enoyl-acp reductase (c10:0), EC 1.3.1.9, 2.3.1.86
   Decanoyl-ACP + NAD <-> (2E)-Decenoyl-[acp] + NADH + 2 H+  (cytosol)
   Genes: ecle:ECNIH2_12385 or stk:STP_0206 or ern:BFV67_09390

30. Enoyl-[Acyl-Carrier-Protein] Reductase (Nadph) (N-C10:0), EC 1.3.1.10, 2.3.1.85
   NADPH + 2 H+ + (2E)-Decenoyl-[acp] <-> NADP + Decanoyl-ACP  (cytosol)
   Genes: ecle:ECNIH2_12385

31. decenoyl-[acyl-carrier-protein] delta2-trans-delta3-cis-isomerase, EC 5.3.3.14
   (2E)-Decenoyl-[acp] <-> cis-3-Decenoyl-[acyl-carrier protein]  (cytosol)
   Genes: eau:DI57_11060

32. Crotonoyl-[Acyl-Carrier-Protein] Hydratase, EC 4.2.1.58
   (R)-3-Hydroxybutanoyl-[acyl-carrier protein] <-> H2O + But-2-enoyl-[acyl-carrier protein]  (cytosol)
   Genes: enc:ECL_00983 or eau:DI57_11060

33. 2enoyl-acp reductase (c4:0), EC 1.3.1.9, 2.3.1.86
   Butyryl-ACP + NAD <-> But-2-enoyl-[acyl-carrier protein] + NADH + 2 H+  (cytosol)
   Genes: ecle:ECNIH2_12385 or stk:STP_0206 or ern:BFV67_09390

34. Enoyl-[Acyl-Carrier-Protein] Reductase (Nadph) (N-C4:0), EC 1.3.1.10
   NADPH + 2 H+ + But-2-enoyl-[acyl-carrier protein] <-> NADP + Butyryl-ACP  (cytosol)
   Genes: ecle:ECNIH2_12385

35. Fatty-Acid Synthase, EC 2.3.1.85, 2.3.1.86, 4.2.1.58
   D-3-Hydroxydodecanoyl-[acp] <-> H2O + (2E)-Dodecenoyl-[acp]  (cytosol)
   Genes: enc:ECL_00983 or eau:DI57_11060

36. Trans Dodec-2-Enoyl-[Acp] Reductase, EC 1.3.1.9, 2.3.1.86
   Dodecanoyl-ACP + NAD <-> (2E)-Dodecenoyl-[acp] + NADH + 2 H+  (cytosol)
   Genes: ecle:ECNIH2_12385 or stk:STP_0206 or ern:BFV67_09390

37. Enoyl-[Acyl-Carrier-Protein] Reductase (Nadph) (N-C12:0), EC 1.3.1.10, 1.3.1.39, 2.3.1.85
   NADPH + 2 H+ + (2E)-Dodecenoyl-[acp] <-> NADP + Dodecanoyl-ACP  (cytosol)
   Genes: ecle:ECNIH2_12385

38. Fatty-Acid Synthase, EC 2.3.1.85, 2.3.1.86, 4.2.1.61
   2 H+ + R-3-hydroxypalmitoyl-acyl-carrierprotein- <-> H2O + (2E)-Hexadecenoyl-[acp]  (cytosol)
   Genes: enc:ECL_00983 or eau:DI57_11060

39. Hexadecanoyl-[Acyl-Carrier Protein:Malonyl-Coa, EC 1.3.1.10, 2.3.1.85
   (2E)-Hexadecenoyl-[acp] + NADPH + H+ <-> hexadecanoyl-acp + NADP  (cytosol)
   Genes: ecle:ECNIH2_12385

40. 2enoyl-acp reductase (c16:0), EC 1.3.1.9, 2.3.1.86
   NAD + hexadecanoyl-acp <-> NADH + H+ + (2E)-Hexadecenoyl-[acp]  (cytosol)
   Genes: ecle:ECNIH2_12385 or stk:STP_0206 or ern:BFV67_09390

Genes: eno:ECENHK_13405, atm:ANT_28660, bgm:CAL15_20670, ecle:ECNIH2_12385, stk:STP_0206, ern:BFV67_09390, ern:BFV67_20285, lni:CWR52_03670, pay:PAU_01453, enc:ECL_04641, ern:BFV67_15510, enc:ECL_04640, eau:DI57_14490, jeo:JMA_08720, lgy:T479_22575, hqi:H9L05_06265, eau:DI57_12810, eel:EUBELI_20280, kba:A0U89_04040, pib:BBD41_26560, pbj:VN24_08795, pej:FYC62_16420, pxl:BS614_00855, pses:PSCI_2891, enx:NI40_006680, mye:AB431_25155, ecln:ECNIH4_14105, enc:ECL_00983, eau:DI57_11060, lni:CWR52_03655, enl:A3UG_16245